Pathway: AGE-RAGE signaling pathway in diabetic complications - Carlito syrichta (Philippine tarsier)
KEGG pathway csyr04933
Organism: Carlito syrichta (Philippine tarsier) (Eukaryotes > Animals > Mammals > Primates)
The steps and any description are KEGG's general ones. This genome's genes are matched to them by orthology.
Class: Human Diseases > Endocrine and metabolic disease

Interactions and regulation (reference wiring, genes placed by orthology)
- Key: -> activation, -| inhibition, => induced expression, =| repressed expression, --- binding, -+- dissociation, ..> indirect effect, -/- lost interaction, ... state change.
- AGT -> AGTR1
- AGTR1 -> TGFB2/TGFB3; TGFB1 (indirect effect)
- TGFB1 -> TGFBR2
- TGFB2/TGFB3 -> TGFBR2
- TGFBR1 phosphorylates SMAD3/103255534 [SMAD2]
- SMAD3/103255534 [SMAD2] -> SMAD4
- Calcium cation -> PRKCA group (PRKCA, PRKCB, PRKCD, PRKCZ, 103272114 [PRKCE])
- PRKCA group -> MAPK1/MAPK3; MAPK11 group (MAPK11, MAPK12, MAPK14, MAPK13); MAPK9/MAPK10/MAPK8 (phosphorylation, indirect effect)
- PRKCA group -> NOX1/CYBB/103253446 [NOX4] (indirect effect)
- MAPK11 group -> JUN; RELA/NFKB1 (indirect effect)
- MAPK11 group -> SMAD3/103255534 [SMAD2] (phosphorylation, indirect effect)
- JUN => TGFB1; AGER; VEGFA/VEGFD/VEGFC; 103264824 [CCL2]; SERPINE1; SELE; VCAM1; ICAM1; MMP2; IL1A/IL1B; IL6; CXCL8/103266387 [IL8]; TNF; F3; EDN1; THBD
- RELA/NFKB1 => AGER; VEGFA/VEGFD/VEGFC; 103264824 [CCL2]; SERPINE1; SELE; VCAM1; ICAM1; MMP2; IL1A/IL1B; IL6; CXCL8/103266387 [IL8]; TNF; F3; EDN1; THBD
- MAPK1/MAPK3 -> JUN; RELA/NFKB1 (indirect effect)
- MAPK1/MAPK3 -> SMAD3/103255534 [SMAD2] (phosphorylation, indirect effect)
- MAPK9/MAPK10/MAPK8 -> JUN; RELA/NFKB1 (indirect effect)
- [Protein]-N(epsilon)-(carboxymethyl)lysine/[Protein]-N(epsilon)-(carboxyethyl)lysine/[Protein]-pyrraline -> AGER
- AGER -> NOX1/CYBB/103253446 [NOX4]; DIAPH1
- AGER -> PLCD3 group (PLCD3, PLCD4, PLCD1, PLCB1, PLCB4, PLCB2, PLCB3, PLCG1, PLCG2, PLCE1); PIK3CD group (PIK3CD, PIK3CA, PIK3CB, PIK3R1, PIK3R3) (indirect effect)
- AGER -> JAK2 (phosphorylation)
- PLCD3 group -> Diacylglycerol; D-myo-Inositol 1,4,5-trisphosphate
- Diacylglycerol -> PRKCA group
- DIAPH1 -> RAC1/CDC42/103264336 [RAC1] (indirect effect)
- RAC1/CDC42/103264336 [RAC1] -> MAPK9/MAPK10/MAPK8; MAPK11 group (indirect effect)
- PIK3CD group -> AKT1/AKT2/103254239 [AKT]; 103257846 [CASP3] (indirect effect)
- AKT1/AKT2/103254239 [AKT] -> RELA/NFKB1 (indirect effect)
- JAK2 -> STAT3/103273032 [STAT3]/103277171 [STAT3]; STAT1 group (STAT1, STAT3, 103273032 [STAT3], 103277171 [STAT3]); 103277170 [STAT5A]/103276756 [STAT5B] (phosphorylation)
- STAT3/103273032 [STAT3]/103277171 [STAT3] => PIM1; NFATC1
- PIM1 -> NFATC1 (indirect effect)
- 103277170 [STAT5A]/103276756 [STAT5B] => CCND1
- STAT1 group => COL1A1/COL1A2
- HRAS/KRAS/NRAS -> MAPK1/MAPK3; MAPK11 group (indirect effect)
- N-Acylsphingosine -> MAPK9/MAPK10/MAPK8; MAPK11 group (indirect effect)
- MAPK11 group -> FOXO1; BAX (indirect effect)
- MAPK11 group -| BCL2 (indirect effect)
- BAX -> 103257846 [CASP3] (indirect effect)
- BCL2 -> 103257846 [CASP3] (indirect effect)
- MAPK9/MAPK10/MAPK8 -> FOXO1; BAX (indirect effect)
- MAPK9/MAPK10/MAPK8 -| BCL2 (indirect effect)
- NOS3 -> MAPK11 group; MAPK9/MAPK10/MAPK8 (indirect effect)
- AGER -> PRKCB (indirect effect)
- PRKCB -> MAPK9/MAPK10/MAPK8 (indirect effect)
- MAPK9/MAPK10/MAPK8 -> EGR1 (indirect effect)

Genes
- PIK3CD (103251553): phosphatidylinositol 4,5-bisphosphate 3-kinase catalytic subunit delta isoform isoform X1 [K00922; EC 2.7.1.153]
- PIK3CA (103266233): phosphatidylinositol 4,5-bisphosphate 3-kinase catalytic subunit alpha isoform [K00922; EC 2.7.1.153]
- PIK3CB (103276054): phosphatidylinositol 4,5-bisphosphate 3-kinase catalytic subunit beta isoform isoform X2 [K00922; EC 2.7.1.153]
- PLCG1 (103262907): 1-phosphatidylinositol 4,5-bisphosphate phosphodiesterase gamma-1 isoform X1 [K01116; EC 3.1.4.11]
- MMP2 (103272469): 72 kDa type IV collagenase [K01398; EC 3.4.24.24]
- CDK4 (103264423): cyclin-dependent kinase 4 [K02089; EC 2.7.11.22]
- BAX (103256231): apoptosis regulator BAX isoform X1 [K02159]
- BCL2 (103274703): apoptosis regulator Bcl-2 [K02161]
- 103257846: caspase-3 [K02187; EC 3.4.22.56]
- NFKB1 (103274648): nuclear factor NF-kappa-B p105 subunit isoform X1 [K02580]
- PIK3R1 (103262537): phosphatidylinositol 3-kinase regulatory subunit alpha isoform X2 [K02649]
- PIK3R3 (103272136): phosphatidylinositol 3-kinase regulatory subunit gamma isoform X2 [K02649]
- PRKCA (103269994): protein kinase C alpha type [K02677; EC 2.7.11.13]
- HRAS (103250130): GTPase HRas isoform X1 [K02833]
- TNF (103270149): tumor necrosis factor [K03156]
- F3 (103277194): coagulation factor III (tissue factor) [K03901]
- THBD (110595802): thrombomodulin [K03907]
- SERPINE1 (103271187): plasminogen activator inhibitor 1 [K03982]
- AGTR1 (103275580): type-1 angiotensin II receptor [K04166]
- MAPK1 (103265435): mitogen-activated protein kinase 1 isoform X1 [K04371; EC 2.7.11.24]
- MAPK3 (103274188): mitogen-activated protein kinase 3 [K04371; EC 2.7.11.24]
- IL1A (103259439): interleukin-1 alpha [K04383]
- TGFBR2 (103261716): TGF-beta receptor type-2 [K04388; EC 2.7.11.30]
- 103264336: ras-related C3 botulinum toxin substrate 1 [K04392]
- RAC1 (103273938): ras-related C3 botulinum toxin substrate 1 [K04392]
- CDC42 (103265024): cell division control protein 42 homolog [K04393]
- MAPK9 (103252280): mitogen-activated protein kinase 9 isoform X1 [K04440; EC 2.7.11.24]
- MAPK10 (103255312): mitogen-activated protein kinase 10 isoform X1 [K04440; EC 2.7.11.24]
- MAPK8 (103272968): mitogen-activated protein kinase 8 isoform X5 [K04440; EC 2.7.11.24]
- MAPK11 (103249454): mitogen-activated protein kinase 11 [K04441; EC 2.7.11.24]
- MAPK12 (103249455): mitogen-activated protein kinase 12 [K04441; EC 2.7.11.24]
- MAPK14 (103263391): mitogen-activated protein kinase 14 [K04441; EC 2.7.11.24]
- MAPK13 (103263392): mitogen-activated protein kinase 13 [K04441; EC 2.7.11.24]
- NFATC1 (103266669): nuclear factor of activated T-cells, cytoplasmic 1 [K04446]
- JAK2 (103250706): tyrosine-protein kinase JAK2 isoform X1 [K04447; EC 2.7.10.2]
- JUN (103274529): transcription factor AP-1 [K04448]
- 103254239: RAC-gamma serine/threonine-protein kinase [K04456; EC 2.7.11.1]
- AKT1 (103257728): LOW QUALITY PROTEIN: RAC-alpha serine/threonine-protein kinase [K04456; EC 2.7.11.1]
- AKT2 (103263958): RAC-beta serine/threonine-protein kinase [K04456; EC 2.7.11.1]
- 103255534: mothers against decapentaplegic homolog 2 [K04500]
- SMAD4 (103257913): LOW QUALITY PROTEIN: mothers against decapentaplegic homolog 4 [K04501]
- CCND1 (103252197): G1/S-specific cyclin-D1 [K04503]
- IL1B (103259440): interleukin-1 beta [K04519]
- TGFBR1 (103253382): TGF-beta receptor type-1 [K04674; EC 2.7.11.30]
- STAT3 (103267743): LOW QUALITY PROTEIN: signal transducer and activator of transcription 3 [K04692]
- 103273032: signal transducer and activator of transcription 3 [K04692]
- 103277171: LOW QUALITY PROTEIN: signal transducer and activator of transcription 3-like [K04692]
- PIM1 (103258887): serine/threonine-protein kinase pim-1 [K04702; EC 2.7.11.1]
- RELA (103252103): transcription factor p65 [K04735]
- IL6 (103268608): interleukin-6 [K05405]
- VEGFA (103262949): vascular endothelial growth factor A isoform X2 [K05448]
- VEGFD (103267007): vascular endothelial growth factor C/D [K05449]
- VEGFC (103268019): vascular endothelial growth factor C/D [K05449]
- FN1 (103256200): fibronectin isoform X1 [K05717]
- DIAPH1 (103269903): protein diaphanous homolog 1 [K05740]
- PLCD3 (103250953): 1-phosphatidylinositol 4,5-bisphosphate phosphodiesterase delta-3 [K05857; EC 3.1.4.11]
- PLCD4 (103261229): 1-phosphatidylinositol 4,5-bisphosphate phosphodiesterase delta-4 [K05857; EC 3.1.4.11]
- PLCD1 (103270829): 1-phosphatidylinositol 4,5-bisphosphate phosphodiesterase delta-1 [K05857; EC 3.1.4.11]
- PLCB1 (103257479): 1-phosphatidylinositol 4,5-bisphosphate phosphodiesterase beta-1 isoform X1 [K05858; EC 3.1.4.11]
- PLCB4 (103261218): 1-phosphatidylinositol 4,5-bisphosphate phosphodiesterase beta-4 isoform X1 [K05858; EC 3.1.4.11]
- PLCB2 (103272341): 1-phosphatidylinositol 4,5-bisphosphate phosphodiesterase beta-2 [K05858; EC 3.1.4.11]
- PLCB3 (103275147): 1-phosphatidylinositol 4,5-bisphosphate phosphodiesterase beta-3 [K05858; EC 3.1.4.11]
- PLCG2 (103267377): 1-phosphatidylinositol 4,5-bisphosphate phosphodiesterase gamma-2 [K05859; EC 3.1.4.11]
- PLCE1 (103277159): 1-phosphatidylinositol 4,5-bisphosphate phosphodiesterase epsilon-1 isoform X1 [K05860; EC 3.1.4.11]
- PRKCD (103268097): protein kinase C delta type isoform X1 [K06068; EC 2.7.11.13]
- COL1A1 (103267665): collagen alpha-1(I) chain [K06236]
- COL1A2 (103271377): collagen alpha-2(I) chain isoform X1 [K06236]
- COL4A1 (103252306): collagen alpha-1(IV) chain [K06237]
- 103259283: collagen alpha-4(IV) chain [K06237]
- 103259286: collagen alpha-3(IV) chain-like [K06237]
- COL4A6 (103274755): collagen alpha-6(IV) chain isoform X2 [K06237]
- COL4A5 (103274763): collagen alpha-5(IV) chain [K06237]
- COL4A2 (103276539): collagen alpha-2(IV) chain [K06237]
- COL4A3 (103276803): collagen alpha-3(IV) chain [K06237]
- ICAM1 (103262952): intercellular adhesion molecule 1 [K06490]
- SELE (103263683): E-selectin [K06494]
- VCAM1 (103267098): vascular cell adhesion protein 1 isoform X1 [K06527]
- CDKN1B (103264812): LOW QUALITY PROTEIN: cyclin-dependent kinase inhibitor 1B [K06624]
- FOXO1 (103260494): forkhead box protein O1 [K07201]
- KRAS (103263630): GTPase KRas isoform X2 [K07827]
- NRAS (103259236): GTPase NRas [K07828]
- NOX1 (103266034): NADPH oxidase 1 isoform X1 [K08008]
- EGR1 (103258762): early growth response protein 1 [K09203]
- AGT (103276903): angiotensinogen [K09821]
- CXCL8 (103259317): interleukin-8 [K10030]
- 103266387: interleukin 8 [K10030]
- STAT1 (103256404): signal transducer and activator of transcription 1-alpha/beta isoform X1 [K11220]
- 103277170: signal transducer and activator of transcription 5A [K11223]
- 103276756: signal transducer and activator of transcription 5B isoform X1 [K11224]
- NOS3 (103275280): nitric oxide synthase, endothelial isoform X1 [K13242; EC 1.14.13.39]
- TGFB1 (103254633): transforming growth factor beta-1 [K13375]
- TGFB2 (103254860): transforming growth factor beta-2 isoform X1 [K13376]
- TGFB3 (103260508): transforming growth factor beta-3 [K13377]
- 103264824: C-C motif chemokine 2 [K14624]
- EDN1 (103254108): endothelin-1 [K16366]
- 103272114: protein kinase C epsilon type [K18050; EC 2.7.11.13]
- PRKCZ (103251445): protein kinase C zeta type [K18952; EC 2.7.11.13]
- PRKCB (103251444): protein kinase C beta type isoform X1 [K19662; EC 2.7.11.13]
- COL3A1 (103264968): collagen type III alpha [K19720]
- AGER (103271313): receptor for advanced glycosylation end products [K19722]
- CYBB (103266963): cytochrome b-245 heavy chain isoform X1 [K21421; EC 1.-.-.-]
- 103253446: NADPH oxidase 4 [K21423; EC 1.6.3.-]
- SMAD3 (103267025): mothers against decapentaplegic homolog 3 isoform X1 [K23605]
